Sirt5
Organism: Rattus norvegicus (translated from human by orthology)
Evidence: text mining, prediction, high-throughput screens or automatic expansion of pathway diagrams; not curated as such by hand
Identifier: Q68FX9
Protein name: NAD-dependent protein deacylase sirtuin-5, mitochondrial

Text-mined or predicted regulation:
- Transcription factors without a cited paper, each regulates transcription of Sirt5: A0A8I5ZMQ8, E2f4, Egr1, Esr1, Ets1, Hnf4a, Tfap2c [PAZAR, DoRothEA confidence D]; Sox9 [ReMap, DoRothEA confidence D]